TRNA-queuosine biosynthesis in Pseudodesulfovibrio senegalensis

Class: tRNA modification. Proteins placed by automatic annotation (unreviewed entries).

Member: preQ1 synthase (EC 1.7.1.13). Genes: queF (F8A88_07215, A0A6N6N2J2)
  7-aminomethyl-7-carbaguanine + 2 NADP(+) = 7-cyano-7-carbaguanine + 2 NADPH + 3 H(+) [RHEA:13409]
Member: tRNA-guanosine(34) preQ1 transglycosylase (EC 2.4.2.29). Genes: tgt (F8A88_05505, A0A6N6N724)
  7-aminomethyl-7-carbaguanine + guanosine(34) in tRNA = 7-aminomethyl-7-carbaguanosine(34) in tRNA + guanine [RHEA:24104]
Member: S-adenosylmethionine:tRNA ribosyltransferase-isomerase (EC 2.4.99.17). Genes: queA (F8A88_12885, A0A6N6N1V7)
  7-aminomethyl-7-carbaguanosine(34) in tRNA + S-adenosyl-L-methionine = epoxyqueuosine(34) in tRNA + adenine + L-methionine + 2 H(+) [RHEA:32155]
Member: epoxyqueuosine reductase (EC 1.17.99.6). Genes: queH (F8A88_08930, A0A6N6N3S0)
  epoxyqueuosine(34) in tRNA + AH2 = queuosine(34) in tRNA + A + H2O [RHEA:32159]
